Pentose phosphate pathway in Paludibaculum fermentans

Class: Carbohydrate degradation. Proteins placed by automatic annotation (unreviewed entries).

Sub-pathway: D-glyceraldehyde 3-phosphate and beta-D-fructose 6-phosphate from D-ribose 5-phosphate and D-xylulose 5-phosphate (non-oxidative stage)
Step 2 of 3: transaldolase (EC 2.2.1.2). Genes: fsa (IRI77_23485, A0A7S7NLJ2)
  D-sedoheptulose 7-phosphate + D-glyceraldehyde 3-phosphate = D-erythrose 4-phosphate + beta-D-fructose 6-phosphate [RHEA:17053]

Sub-pathway: D-ribulose 5-phosphate from D-glucose 6-phosphate (oxidative stage)
Step 1 of 3: glucose-6-phosphate dehydrogenase (NADP(+)) (EC 1.1.1.49); glucose-6-phosphate dehydrogenase [NAD(P)(+)] (EC 1.1.1.363). Genes: zwf (IRI77_03010, A0A7S7NSF5)
  D-glucose 6-phosphate + NADP(+) = 6-phospho-D-glucono-1,5-lactone + NADPH + H(+) [RHEA:15841]
Step 2 of 3: 6-phosphogluconolactonase (EC 3.1.1.31). Genes: pgl (IRI77_03020, A0A7S7NTG8)
  6-phospho-D-glucono-1,5-lactone + H2O = 6-phospho-D-gluconate + H(+) [RHEA:12556]
Step 3 of 3: phosphogluconate dehydrogenase (NADP(+)-dependent, decarboxylating) (EC 1.1.1.44). Genes: gnd (IRI77_08985, A0A7S7NUP7), gndA (IRI77_10510, A0A7S7NV77), gndA (IRI77_03060, A0A7S7SKA8)
  6-phospho-D-gluconate + NADP(+) = D-ribulose 5-phosphate + CO2 + NADPH [RHEA:10116]
